# RNA polymerase - Thalassococcus sp. S3
KEGG pathway thaa03020
Organism: Thalassococcus sp. S3 (Prokaryotes > Bacteria > Alphaproteobacteria > Thalassococcus)
The steps and any description are KEGG's general ones. This genome's genes are matched to them by orthology.
Class: Genetic Information Processing > Transcription

Genes
- rpoB (CFI11_02485): DNA-directed RNA polymerase subunit beta [K03043; EC 2.7.7.6]
- rpoC (CFI11_02490): DNA-directed RNA polymerase subunit beta' [K03046; EC 2.7.7.6]
- CFI11_02725: DNA-directed RNA polymerase subunit alpha [K03040; EC 2.7.7.6]
- CFI11_02055: DNA-directed RNA polymerase subunit omega [K03060; EC 2.7.7.6]
